A KEGG organism pathway
Organism: Hydractinia symbiolongicarpus (Eukaryotes > Animals > other Eumetazoa > Cnidarians)
The steps and any description are KEGG's general ones. This genome's genes are matched to them by orthology.

Interactions and regulation (reference wiring, genes placed by orthology):
- 130622474 [CUBN] binds 130647810 [AMN].
- Cyanocobalamin/Methylcobalamin/Cobamide coenzyme binds 130622474 [CUBN].
- Cyanocobalamin/Methylcobalamin/Cobamide coenzyme binds 130622491 [MMACHC].

Genes:
- 130655242: lysosomal cobalamin transporter ABCD4-like [K05678; EC 7.6.2.8]
- 130625969: pancreatic lipase-related protein 2-like [K14073; EC 3.1.1.3]
- 130623686: solute carrier family 5 (sodium-dependent multivitamin transporter), member 6 [K14386]
- 130630584: glutamate carboxypeptidase 2-like [K14592; EC 3.4.17.21]
- 130635978: glutamate carboxypeptidase 2-like [K14592; EC 3.4.17.21]
- 130649188: N-acetylated-alpha-linked acidic dipeptidase 2-like [K14592; EC 3.4.17.21]
- 130653883: solute carrier family 19 (thiamine transporter), member 2/3 [K14610]
- 130647140: proton-coupled folate transporter-like [K14613]
- 130654672: proton-coupled folate transporter-like isoform X1 [K14613]
- 130622474: cubilin [K14616]
- 130655262: probable lysosomal cobalamin transporter [K14617]
- 130622491: cyanocobalamin reductase / alkylcobalamin dealkylase-like [K14618; EC 1.16.1.6, 2.5.1.151]
- 130647810: protein amnionless [K18259]

Name of this pathway: Vitamin digestion and absorption - Hydractinia symbiolongicarpus
KEGG pathway hsy04977
Class: Organismal Systems > Digestive system
